Organism: Musa acuminata
Source: PlantRegMap (part 3 of 5)
Method: promoter scan with the factor's binding motif, no further support

Genes with the motif in their promoter, continued:
GSMUA_Achr3G32200_001, GSMUA_Achr3G32380_001, GSMUA_Achr3G32470_001, GSMUA_Achr4G00040_001, GSMUA_Achr4G00200_001, GSMUA_Achr4G00220_001, GSMUA_Achr4G00240_001, GSMUA_Achr4G00290_001, GSMUA_Achr4G00380_001, GSMUA_Achr4G00390_001, GSMUA_Achr4G00470_001, GSMUA_Achr4G00630_001, GSMUA_Achr4G00730_001, GSMUA_Achr4G00740_001, GSMUA_Achr4G00830_001, GSMUA_Achr4G00870_001, GSMUA_Achr4G01040_001, GSMUA_Achr4G01150_001, GSMUA_Achr4G01200_001, GSMUA_Achr4G01210_001, GSMUA_Achr4G01320_001, GSMUA_Achr4G01370_001, GSMUA_Achr4G01550_001, GSMUA_Achr4G01590_001, GSMUA_Achr4G01810_001,
GSMUA_Achr4G01870_001, GSMUA_Achr4G01900_001, GSMUA_Achr4G01910_001, GSMUA_Achr4G01920_001, GSMUA_Achr4G01940_001, GSMUA_Achr4G01950_001, GSMUA_Achr4G01990_001, GSMUA_Achr4G02190_001, GSMUA_Achr4G02310_001, GSMUA_Achr4G02340_001, GSMUA_Achr4G02380_001, GSMUA_Achr4G02410_001, GSMUA_Achr4G02440_001, GSMUA_Achr4G02450_001, GSMUA_Achr4G02490_001, GSMUA_Achr4G02500_001, GSMUA_Achr4G02530_001, GSMUA_Achr4G02570_001, GSMUA_Achr4G02650_001, GSMUA_Achr4G02690_001, GSMUA_Achr4G02720_001, GSMUA_Achr4G02780_001, GSMUA_Achr4G02790_001, GSMUA_Achr4G02910_001, GSMUA_Achr4G02970_001,
GSMUA_Achr4G02990_001, GSMUA_Achr4G03000_001, GSMUA_Achr4G03020_001, GSMUA_Achr4G03140_001, GSMUA_Achr4G03240_001, GSMUA_Achr4G03380_001, GSMUA_Achr4G03430_001, GSMUA_Achr4G03450_001, GSMUA_Achr4G03560_001, GSMUA_Achr4G03580_001, GSMUA_Achr4G03730_001, GSMUA_Achr4G03980_001, GSMUA_Achr4G04030_001, GSMUA_Achr4G04060_001, GSMUA_Achr4G04100_001, GSMUA_Achr4G04110_001, GSMUA_Achr4G04250_001, GSMUA_Achr4G04490_001, GSMUA_Achr4G04570_001, GSMUA_Achr4G04610_001, GSMUA_Achr4G04630_001, GSMUA_Achr4G04640_001, GSMUA_Achr4G04650_001, GSMUA_Achr4G04750_001, GSMUA_Achr4G04780_001,
GSMUA_Achr4G04790_001, GSMUA_Achr4G04820_001, GSMUA_Achr4G04850_001, GSMUA_Achr4G04970_001, GSMUA_Achr4G05080_001, GSMUA_Achr4G05370_001, GSMUA_Achr4G05430_001, GSMUA_Achr4G05470_001, GSMUA_Achr4G05630_001, GSMUA_Achr4G05720_001, GSMUA_Achr4G05860_001, GSMUA_Achr4G05870_001, GSMUA_Achr4G06010_001, GSMUA_Achr4G06100_001, GSMUA_Achr4G06140_001, GSMUA_Achr4G06260_001, GSMUA_Achr4G06390_001, GSMUA_Achr4G06460_001, GSMUA_Achr4G06510_001, GSMUA_Achr4G06520_001, GSMUA_Achr4G06570_001, GSMUA_Achr4G06640_001, GSMUA_Achr4G06650_001, GSMUA_Achr4G06660_001, GSMUA_Achr4G06690_001,
GSMUA_Achr4G06850_001, GSMUA_Achr4G07070_001, GSMUA_Achr4G07090_001, GSMUA_Achr4G07100_001, GSMUA_Achr4G07140_001, GSMUA_Achr4G07150_001, GSMUA_Achr4G07230_001, GSMUA_Achr4G07370_001, GSMUA_Achr4G07390_001, GSMUA_Achr4G07460_001, GSMUA_Achr4G07470_001, GSMUA_Achr4G07480_001, GSMUA_Achr4G07500_001, GSMUA_Achr4G07570_001, GSMUA_Achr4G07580_001, GSMUA_Achr4G07620_001, GSMUA_Achr4G07720_001, GSMUA_Achr4G07750_001, GSMUA_Achr4G07760_001, GSMUA_Achr4G07810_001, GSMUA_Achr4G07880_001, GSMUA_Achr4G07920_001, GSMUA_Achr4G07970_001, GSMUA_Achr4G07990_001, GSMUA_Achr4G08080_001,
GSMUA_Achr4G08120_001, GSMUA_Achr4G08150_001, GSMUA_Achr4G08160_001, GSMUA_Achr4G08210_001, GSMUA_Achr4G08270_001, GSMUA_Achr4G08280_001, GSMUA_Achr4G08290_001, GSMUA_Achr4G08300_001, GSMUA_Achr4G08330_001, GSMUA_Achr4G08370_001, GSMUA_Achr4G08410_001, GSMUA_Achr4G08430_001, GSMUA_Achr4G08480_001, GSMUA_Achr4G08490_001, GSMUA_Achr4G08570_001, GSMUA_Achr4G08580_001, GSMUA_Achr4G08590_001, GSMUA_Achr4G08620_001, GSMUA_Achr4G08680_001, GSMUA_Achr4G08920_001, GSMUA_Achr4G08940_001, GSMUA_Achr4G09050_001, GSMUA_Achr4G09150_001, GSMUA_Achr4G09370_001, GSMUA_Achr4G09400_001,
GSMUA_Achr4G09450_001, GSMUA_Achr4G09490_001, GSMUA_Achr4G09530_001, GSMUA_Achr4G09550_001, GSMUA_Achr4G09600_001, GSMUA_Achr4G09610_001, GSMUA_Achr4G09620_001, GSMUA_Achr4G09730_001, GSMUA_Achr4G09790_001, GSMUA_Achr4G09820_001, GSMUA_Achr4G09860_001, GSMUA_Achr4G09890_001, GSMUA_Achr4G09910_001, GSMUA_Achr4G09960_001, GSMUA_Achr4G09980_001, GSMUA_Achr4G10080_001, GSMUA_Achr4G10120_001, GSMUA_Achr4G10160_001, GSMUA_Achr4G10170_001, GSMUA_Achr4G10220_001, GSMUA_Achr4G10340_001, GSMUA_Achr4G10380_001, GSMUA_Achr4G10420_001, GSMUA_Achr4G10460_001, GSMUA_Achr4G10720_001,
GSMUA_Achr4G10730_001, GSMUA_Achr4G10830_001, GSMUA_Achr4G10870_001, GSMUA_Achr4G10890_001, GSMUA_Achr4G11020_001, GSMUA_Achr4G11070_001, GSMUA_Achr4G11150_001, GSMUA_Achr4G11170_001, GSMUA_Achr4G11250_001, GSMUA_Achr4G11300_001, GSMUA_Achr4G11430_001, GSMUA_Achr4G11440_001, GSMUA_Achr4G11470_001, GSMUA_Achr4G11570_001, GSMUA_Achr4G11580_001, GSMUA_Achr4G11650_001, GSMUA_Achr4G11710_001, GSMUA_Achr4G11740_001, GSMUA_Achr4G11750_001, GSMUA_Achr4G11870_001, GSMUA_Achr4G11880_001, GSMUA_Achr4G11980_001, GSMUA_Achr4G12030_001, GSMUA_Achr4G12060_001, GSMUA_Achr4G12420_001,
GSMUA_Achr4G12440_001, GSMUA_Achr4G12520_001, GSMUA_Achr4G12570_001, GSMUA_Achr4G12590_001, GSMUA_Achr4G12720_001, GSMUA_Achr4G12800_001, GSMUA_Achr4G12820_001, GSMUA_Achr4G12830_001, GSMUA_Achr4G12920_001, GSMUA_Achr4G12940_001, GSMUA_Achr4G12960_001, GSMUA_Achr4G13080_001, GSMUA_Achr4G13360_001, GSMUA_Achr4G13560_001, GSMUA_Achr4G13680_001, GSMUA_Achr4G13870_001, GSMUA_Achr4G13890_001, GSMUA_Achr4G13950_001, GSMUA_Achr4G13970_001, GSMUA_Achr4G14010_001, GSMUA_Achr4G14160_001, GSMUA_Achr4G14220_001, GSMUA_Achr4G14240_001, GSMUA_Achr4G14250_001, GSMUA_Achr4G14260_001,
GSMUA_Achr4G14270_001, GSMUA_Achr4G14470_001, GSMUA_Achr4G14640_001, GSMUA_Achr4G14700_001, GSMUA_Achr4G14710_001, GSMUA_Achr4G14780_001, GSMUA_Achr4G14850_001, GSMUA_Achr4G14860_001, GSMUA_Achr4G14940_001, GSMUA_Achr4G14950_001, GSMUA_Achr4G14980_001, GSMUA_Achr4G15070_001, GSMUA_Achr4G15090_001, GSMUA_Achr4G15200_001, GSMUA_Achr4G15230_001, GSMUA_Achr4G15290_001, GSMUA_Achr4G15410_001, GSMUA_Achr4G15480_001, GSMUA_Achr4G15550_001, GSMUA_Achr4G15580_001, GSMUA_Achr4G15680_001, GSMUA_Achr4G15860_001, GSMUA_Achr4G15930_001, GSMUA_Achr4G15950_001, GSMUA_Achr4G15990_001,
GSMUA_Achr4G16060_001, GSMUA_Achr4G16170_001, GSMUA_Achr4G16200_001, GSMUA_Achr4G16330_001, GSMUA_Achr4G16350_001, GSMUA_Achr4G16380_001, GSMUA_Achr4G16540_001, GSMUA_Achr4G16600_001, GSMUA_Achr4G16610_001, GSMUA_Achr4G16620_001, GSMUA_Achr4G16630_001, GSMUA_Achr4G16790_001, GSMUA_Achr4G16800_001, GSMUA_Achr4G16860_001, GSMUA_Achr4G16880_001, GSMUA_Achr4G16980_001, GSMUA_Achr4G17050_001, GSMUA_Achr4G17140_001, GSMUA_Achr4G17190_001, GSMUA_Achr4G17400_001, GSMUA_Achr4G17410_001, GSMUA_Achr4G17510_001, GSMUA_Achr4G17690_001, GSMUA_Achr4G17710_001, GSMUA_Achr4G17750_001,
GSMUA_Achr4G18310_001, GSMUA_Achr4G18420_001, GSMUA_Achr4G18460_001, GSMUA_Achr4G18590_001, GSMUA_Achr4G18610_001, GSMUA_Achr4G18760_001, GSMUA_Achr4G18950_001, GSMUA_Achr4G18970_001, GSMUA_Achr4G19080_001, GSMUA_Achr4G19090_001, GSMUA_Achr4G19160_001, GSMUA_Achr4G19170_001, GSMUA_Achr4G19580_001, GSMUA_Achr4G19590_001, GSMUA_Achr4G19650_001, GSMUA_Achr4G19670_001, GSMUA_Achr4G19690_001, GSMUA_Achr4G19720_001, GSMUA_Achr4G19760_001, GSMUA_Achr4G19840_001, GSMUA_Achr4G19870_001, GSMUA_Achr4G19920_001, GSMUA_Achr4G19960_001, GSMUA_Achr4G20150_001, GSMUA_Achr4G20250_001,
GSMUA_Achr4G20260_001, GSMUA_Achr4G20270_001, GSMUA_Achr4G20300_001, GSMUA_Achr4G20400_001, GSMUA_Achr4G20420_001, GSMUA_Achr4G20450_001, GSMUA_Achr4G20460_001, GSMUA_Achr4G20530_001, GSMUA_Achr4G20580_001, GSMUA_Achr4G20750_001, GSMUA_Achr4G20800_001, GSMUA_Achr4G20850_001, GSMUA_Achr4G20890_001, GSMUA_Achr4G20920_001, GSMUA_Achr4G20960_001, GSMUA_Achr4G20980_001, GSMUA_Achr4G21000_001, GSMUA_Achr4G21010_001, GSMUA_Achr4G21020_001, GSMUA_Achr4G21070_001, GSMUA_Achr4G21110_001, GSMUA_Achr4G21120_001, GSMUA_Achr4G21160_001, GSMUA_Achr4G21300_001, GSMUA_Achr4G21450_001,
GSMUA_Achr4G21510_001, GSMUA_Achr4G21630_001, GSMUA_Achr4G21640_001, GSMUA_Achr4G21820_001, GSMUA_Achr4G21880_001, GSMUA_Achr4G21900_001, GSMUA_Achr4G22000_001, GSMUA_Achr4G22070_001, GSMUA_Achr4G22120_001, GSMUA_Achr4G22180_001, GSMUA_Achr4G22250_001, GSMUA_Achr4G22270_001, GSMUA_Achr4G22280_001, GSMUA_Achr4G22310_001, GSMUA_Achr4G22360_001, GSMUA_Achr4G22510_001, GSMUA_Achr4G22580_001, GSMUA_Achr4G22620_001, GSMUA_Achr4G22630_001, GSMUA_Achr4G22710_001, GSMUA_Achr4G22780_001, GSMUA_Achr4G22860_001, GSMUA_Achr4G22950_001, GSMUA_Achr4G22980_001, GSMUA_Achr4G23010_001,
GSMUA_Achr4G23140_001, GSMUA_Achr4G23180_001, GSMUA_Achr4G23210_001, GSMUA_Achr4G23250_001, GSMUA_Achr4G23320_001, GSMUA_Achr4G23430_001, GSMUA_Achr4G23580_001, GSMUA_Achr4G23600_001, GSMUA_Achr4G23640_001, GSMUA_Achr4G23690_001, GSMUA_Achr4G23840_001, GSMUA_Achr4G23890_001, GSMUA_Achr4G23920_001, GSMUA_Achr4G24020_001, GSMUA_Achr4G24060_001, GSMUA_Achr4G24100_001, GSMUA_Achr4G24140_001, GSMUA_Achr4G24150_001, GSMUA_Achr4G24160_001, GSMUA_Achr4G24250_001, GSMUA_Achr4G24300_001, GSMUA_Achr4G24310_001, GSMUA_Achr4G24330_001, GSMUA_Achr4G24450_001, GSMUA_Achr4G24560_001,
GSMUA_Achr4G24610_001, GSMUA_Achr4G24630_001, GSMUA_Achr4G24670_001, GSMUA_Achr4G24720_001, GSMUA_Achr4G24850_001, GSMUA_Achr4G24910_001, GSMUA_Achr4G24920_001, GSMUA_Achr4G24940_001, GSMUA_Achr4G25120_001, GSMUA_Achr4G25530_001, GSMUA_Achr4G25580_001, GSMUA_Achr4G25590_001, GSMUA_Achr4G25640_001, GSMUA_Achr4G25660_001, GSMUA_Achr4G25780_001, GSMUA_Achr4G25790_001, GSMUA_Achr4G26000_001, GSMUA_Achr4G26080_001, GSMUA_Achr4G26100_001, GSMUA_Achr4G26170_001, GSMUA_Achr4G26290_001, GSMUA_Achr4G26570_001, GSMUA_Achr4G26720_001, GSMUA_Achr4G26890_001, GSMUA_Achr4G27080_001,
GSMUA_Achr4G27130_001, GSMUA_Achr4G27210_001, GSMUA_Achr4G27220_001, GSMUA_Achr4G27260_001, GSMUA_Achr4G27262_001, GSMUA_Achr4G27360_001, GSMUA_Achr4G27370_001, GSMUA_Achr4G27480_001, GSMUA_Achr4G27490_001, GSMUA_Achr4G27620_001, GSMUA_Achr4G27640_001, GSMUA_Achr4G27650_001, GSMUA_Achr4G27700_001, GSMUA_Achr4G27702_001, GSMUA_Achr4G27760_001, GSMUA_Achr4G27790_001, GSMUA_Achr4G27800_001, GSMUA_Achr4G27850_001, GSMUA_Achr4G27920_001, GSMUA_Achr4G27940_001, GSMUA_Achr4G27970_001, GSMUA_Achr4G27980_001, GSMUA_Achr4G28150_001, GSMUA_Achr4G28160_001, GSMUA_Achr4G28240_001,
GSMUA_Achr4G28250_001, GSMUA_Achr4G28310_001, GSMUA_Achr4G28420_001, GSMUA_Achr4G28490_001, GSMUA_Achr4G28500_001, GSMUA_Achr4G28510_001, GSMUA_Achr4G28520_001, GSMUA_Achr4G28530_001, GSMUA_Achr4G28870_001, GSMUA_Achr4G28900_001, GSMUA_Achr4G28930_001, GSMUA_Achr4G28940_001, GSMUA_Achr4G28990_001, GSMUA_Achr4G29000_001, GSMUA_Achr4G29100_001, GSMUA_Achr4G29110_001, GSMUA_Achr4G29240_001, GSMUA_Achr4G29270_001, GSMUA_Achr4G29290_001, GSMUA_Achr4G29320_001, GSMUA_Achr4G29370_001, GSMUA_Achr4G29470_001, GSMUA_Achr4G29520_001, GSMUA_Achr4G29710_001, GSMUA_Achr4G29740_001,
GSMUA_Achr4G30220_001, GSMUA_Achr4G30270_001, GSMUA_Achr4G30450_001, GSMUA_Achr4G30490_001, GSMUA_Achr4G30630_001, GSMUA_Achr4G30720_001, GSMUA_Achr4G30740_001, GSMUA_Achr4G30830_001, GSMUA_Achr4G31020_001, GSMUA_Achr4G31110_001, GSMUA_Achr4G31210_001, GSMUA_Achr4G31320_001, GSMUA_Achr4G31330_001, GSMUA_Achr4G31380_001, GSMUA_Achr4G31500_001, GSMUA_Achr4G31670_001, GSMUA_Achr4G31950_001, GSMUA_Achr4G31990_001, GSMUA_Achr4G32080_001, GSMUA_Achr4G32130_001, GSMUA_Achr4G32190_001, GSMUA_Achr4G32300_001, GSMUA_Achr4G32320_001, GSMUA_Achr4G32340_001, GSMUA_Achr4G32370_001,
GSMUA_Achr4G32420_001, GSMUA_Achr4G32460_001, GSMUA_Achr4G32510_001, GSMUA_Achr4G32610_001, GSMUA_Achr4G32650_001, GSMUA_Achr4G32680_001, GSMUA_Achr4G32750_001, GSMUA_Achr4G32760_001, GSMUA_Achr4G32830_001, GSMUA_Achr4G32890_001, GSMUA_Achr4G32960_001, GSMUA_Achr4G32990_001, GSMUA_Achr4G33010_001, GSMUA_Achr4G33020_001, GSMUA_Achr4G33030_001, GSMUA_Achr4G33140_001, GSMUA_Achr4G33150_001, GSMUA_Achr4G33180_001, GSMUA_Achr4G33190_001, GSMUA_Achr4G33200_001, GSMUA_Achr4G33320_001, GSMUA_Achr4G33360_001, GSMUA_Achr4G33400_001, GSMUA_Achr4G33440_001, GSMUA_Achr4G33490_001,
GSMUA_Achr4G33670_001, GSMUA_Achr5G00540_001, GSMUA_Achr5G00800_001, GSMUA_Achr5G00810_001, GSMUA_Achr5G00840_001, GSMUA_Achr5G00950_001, GSMUA_Achr5G00970_001, GSMUA_Achr5G01040_001, GSMUA_Achr5G01050_001, GSMUA_Achr5G01090_001, GSMUA_Achr5G01300_001, GSMUA_Achr5G01450_001, GSMUA_Achr5G01660_001, GSMUA_Achr5G01670_001, GSMUA_Achr5G01700_001, GSMUA_Achr5G01720_001, GSMUA_Achr5G01730_001, GSMUA_Achr5G01770_001, GSMUA_Achr5G01820_001, GSMUA_Achr5G01840_001, GSMUA_Achr5G01890_001, GSMUA_Achr5G02030_001, GSMUA_Achr5G02050_001, GSMUA_Achr5G02090_001, GSMUA_Achr5G02180_001,
GSMUA_Achr5G02190_001, GSMUA_Achr5G02370_001, GSMUA_Achr5G02400_001, GSMUA_Achr5G02420_001, GSMUA_Achr5G02470_001, GSMUA_Achr5G02520_001, GSMUA_Achr5G02670_001, GSMUA_Achr5G02720_001, GSMUA_Achr5G02790_001, GSMUA_Achr5G02910_001, GSMUA_Achr5G03070_001, GSMUA_Achr5G03080_001, GSMUA_Achr5G03090_001, GSMUA_Achr5G03100_001, GSMUA_Achr5G03190_001, GSMUA_Achr5G03230_001, GSMUA_Achr5G03250_001, GSMUA_Achr5G03300_001, GSMUA_Achr5G03320_001, GSMUA_Achr5G03450_001, GSMUA_Achr5G03500_001, GSMUA_Achr5G03640_001, GSMUA_Achr5G03710_001, GSMUA_Achr5G03770_001, GSMUA_Achr5G03990_001,
GSMUA_Achr5G04000_001, GSMUA_Achr5G04050_001, GSMUA_Achr5G04170_001, GSMUA_Achr5G04320_001, GSMUA_Achr5G04480_001, GSMUA_Achr5G04520_001, GSMUA_Achr5G04530_001, GSMUA_Achr5G04550_001, GSMUA_Achr5G04680_001, GSMUA_Achr5G04720_001, GSMUA_Achr5G04770_001, GSMUA_Achr5G04850_001, GSMUA_Achr5G04900_001, GSMUA_Achr5G04960_001, GSMUA_Achr5G05030_001, GSMUA_Achr5G05120_001, GSMUA_Achr5G05130_001, GSMUA_Achr5G05160_001, GSMUA_Achr5G05190_001, GSMUA_Achr5G05200_001, GSMUA_Achr5G05210_001, GSMUA_Achr5G05220_001, GSMUA_Achr5G05340_001, GSMUA_Achr5G05520_001, GSMUA_Achr5G05580_001,
GSMUA_Achr5G05620_001, GSMUA_Achr5G05680_001, GSMUA_Achr5G05710_001, GSMUA_Achr5G05730_001, GSMUA_Achr5G05750_001, GSMUA_Achr5G05840_001, GSMUA_Achr5G05850_001, GSMUA_Achr5G05990_001, GSMUA_Achr5G06030_001, GSMUA_Achr5G06090_001, GSMUA_Achr5G06100_001, GSMUA_Achr5G06110_001, GSMUA_Achr5G06130_001, GSMUA_Achr5G06270_001, GSMUA_Achr5G06340_001, GSMUA_Achr5G06380_001, GSMUA_Achr5G06440_001, GSMUA_Achr5G06460_001, GSMUA_Achr5G06470_001, GSMUA_Achr5G06480_001, GSMUA_Achr5G06520_001, GSMUA_Achr5G06530_001, GSMUA_Achr5G06570_001, GSMUA_Achr5G06630_001, GSMUA_Achr5G06640_001,
GSMUA_Achr5G06820_001, GSMUA_Achr5G06830_001, GSMUA_Achr5G07050_001, GSMUA_Achr5G07110_001, GSMUA_Achr5G07140_001, GSMUA_Achr5G07190_001, GSMUA_Achr5G07210_001, GSMUA_Achr5G07220_001, GSMUA_Achr5G07350_001, GSMUA_Achr5G07380_001, GSMUA_Achr5G07420_001, GSMUA_Achr5G07440_001, GSMUA_Achr5G07520_001, GSMUA_Achr5G07550_001, GSMUA_Achr5G07590_001, GSMUA_Achr5G07660_001, GSMUA_Achr5G07790_001, GSMUA_Achr5G07870_001, GSMUA_Achr5G08060_001, GSMUA_Achr5G08080_001, GSMUA_Achr5G08170_001, GSMUA_Achr5G08220_001, GSMUA_Achr5G08230_001, GSMUA_Achr5G08370_001, GSMUA_Achr5G08390_001,
GSMUA_Achr5G08410_001, GSMUA_Achr5G08470_001, GSMUA_Achr5G08480_001, GSMUA_Achr5G08490_001, GSMUA_Achr5G08500_001, GSMUA_Achr5G08530_001, GSMUA_Achr5G08540_001, GSMUA_Achr5G08600_001, GSMUA_Achr5G08720_001, GSMUA_Achr5G08730_001, GSMUA_Achr5G08800_001, GSMUA_Achr5G08810_001, GSMUA_Achr5G08960_001, GSMUA_Achr5G08970_001, GSMUA_Achr5G09020_001, GSMUA_Achr5G09130_001, GSMUA_Achr5G09140_001, GSMUA_Achr5G09160_001, GSMUA_Achr5G09200_001, GSMUA_Achr5G09300_001, GSMUA_Achr5G09330_001, GSMUA_Achr5G09340_001, GSMUA_Achr5G09390_001, GSMUA_Achr5G09460_001, GSMUA_Achr5G09470_001,
GSMUA_Achr5G09540_001, GSMUA_Achr5G09550_001, GSMUA_Achr5G09710_001, GSMUA_Achr5G09950_001, GSMUA_Achr5G10020_001, GSMUA_Achr5G10090_001, GSMUA_Achr5G10120_001, GSMUA_Achr5G10260_001, GSMUA_Achr5G10320_001, GSMUA_Achr5G10330_001, GSMUA_Achr5G10362_001, GSMUA_Achr5G10370_001, GSMUA_Achr5G10430_001, GSMUA_Achr5G10450_001, GSMUA_Achr5G10510_001, GSMUA_Achr5G10540_001, GSMUA_Achr5G10580_001, GSMUA_Achr5G10610_001, GSMUA_Achr5G10640_001, GSMUA_Achr5G10840_001, GSMUA_Achr5G11000_001, GSMUA_Achr5G11080_001, GSMUA_Achr5G11120_001, GSMUA_Achr5G11230_001, GSMUA_Achr5G11330_001,
GSMUA_Achr5G11380_001, GSMUA_Achr5G11410_001, GSMUA_Achr5G11440_001, GSMUA_Achr5G11530_001, GSMUA_Achr5G11720_001, GSMUA_Achr5G11880_001, GSMUA_Achr5G11890_001, GSMUA_Achr5G12050_001, GSMUA_Achr5G12190_001, GSMUA_Achr5G12210_001, GSMUA_Achr5G12240_001, GSMUA_Achr5G12250_001, GSMUA_Achr5G12280_001, GSMUA_Achr5G12300_001, GSMUA_Achr5G12370_001, GSMUA_Achr5G12410_001, GSMUA_Achr5G12430_001, GSMUA_Achr5G12440_001, GSMUA_Achr5G12450_001, GSMUA_Achr5G12460_001, GSMUA_Achr5G12520_001, GSMUA_Achr5G12530_001, GSMUA_Achr5G12550_001, GSMUA_Achr5G12580_001, GSMUA_Achr5G12590_001,
GSMUA_Achr5G12730_001, GSMUA_Achr5G12740_001, GSMUA_Achr5G12870_001, GSMUA_Achr5G12920_001, GSMUA_Achr5G12990_001, GSMUA_Achr5G13200_001, GSMUA_Achr5G13230_001, GSMUA_Achr5G13310_001, GSMUA_Achr5G13340_001, GSMUA_Achr5G13360_001, GSMUA_Achr5G13370_001, GSMUA_Achr5G13690_001, GSMUA_Achr5G13700_001, GSMUA_Achr5G13730_001, GSMUA_Achr5G13750_001, GSMUA_Achr5G13770_001, GSMUA_Achr5G13850_001, GSMUA_Achr5G13980_001, GSMUA_Achr5G14010_001, GSMUA_Achr5G14040_001, GSMUA_Achr5G14050_001, GSMUA_Achr5G14060_001, GSMUA_Achr5G14320_001, GSMUA_Achr5G14340_001, GSMUA_Achr5G14500_001,
GSMUA_Achr5G14550_001, GSMUA_Achr5G14690_001, GSMUA_Achr5G14710_001, GSMUA_Achr5G14770_001, GSMUA_Achr5G14810_001, GSMUA_Achr5G14930_001, GSMUA_Achr5G14950_001, GSMUA_Achr5G14980_001, GSMUA_Achr5G15020_001, GSMUA_Achr5G15160_001, GSMUA_Achr5G15230_001, GSMUA_Achr5G15260_001, GSMUA_Achr5G15330_001, GSMUA_Achr5G15460_001, GSMUA_Achr5G15470_001, GSMUA_Achr5G15510_001, GSMUA_Achr5G15562_001, GSMUA_Achr5G15570_001, GSMUA_Achr5G15650_001, GSMUA_Achr5G15710_001, GSMUA_Achr5G15722_001, GSMUA_Achr5G15860_001, GSMUA_Achr5G15880_001, GSMUA_Achr5G15960_001, GSMUA_Achr5G15970_001,
GSMUA_Achr5G16010_001, GSMUA_Achr5G16030_001, GSMUA_Achr5G16040_001, GSMUA_Achr5G16060_001, GSMUA_Achr5G16140_001, GSMUA_Achr5G16520_001, GSMUA_Achr5G16550_001, GSMUA_Achr5G16570_001, GSMUA_Achr5G16830_001, GSMUA_Achr5G17020_001, GSMUA_Achr5G17190_001, GSMUA_Achr5G17210_001, GSMUA_Achr5G17290_001, GSMUA_Achr5G17760_001, GSMUA_Achr5G17830_001, GSMUA_Achr5G17890_001, GSMUA_Achr5G17930_001, GSMUA_Achr5G17980_001, GSMUA_Achr5G18030_001, GSMUA_Achr5G18060_001, GSMUA_Achr5G18330_001, GSMUA_Achr5G18370_001, GSMUA_Achr5G18500_001, GSMUA_Achr5G18510_001, GSMUA_Achr5G18530_001,
GSMUA_Achr5G18640_001, GSMUA_Achr5G18700_001, GSMUA_Achr5G18720_001, GSMUA_Achr5G18740_001, GSMUA_Achr5G18760_001, GSMUA_Achr5G18800_001, GSMUA_Achr5G18830_001, GSMUA_Achr5G18850_001, GSMUA_Achr5G18960_001, GSMUA_Achr5G19040_001, GSMUA_Achr5G19070_001, GSMUA_Achr5G19350_001, GSMUA_Achr5G19380_001, GSMUA_Achr5G19400_001, GSMUA_Achr5G19440_001, GSMUA_Achr5G19580_001, GSMUA_Achr5G19660_001, GSMUA_Achr5G19760_001, GSMUA_Achr5G19870_001, GSMUA_Achr5G19890_001, GSMUA_Achr5G20050_001, GSMUA_Achr5G20060_001, GSMUA_Achr5G20080_001, GSMUA_Achr5G20090_001, GSMUA_Achr5G20130_001,
GSMUA_Achr5G20170_001, GSMUA_Achr5G20200_001, GSMUA_Achr5G20220_001, GSMUA_Achr5G20230_001, GSMUA_Achr5G20260_001, GSMUA_Achr5G20270_001, GSMUA_Achr5G20330_001, GSMUA_Achr5G20380_001, GSMUA_Achr5G20390_001, GSMUA_Achr5G20480_001, GSMUA_Achr5G20510_001, GSMUA_Achr5G20520_001, GSMUA_Achr5G20640_001, GSMUA_Achr5G20650_001, GSMUA_Achr5G20710_001, GSMUA_Achr5G20770_001, GSMUA_Achr5G20900_001, GSMUA_Achr5G20910_001, GSMUA_Achr5G21030_001, GSMUA_Achr5G21230_001, GSMUA_Achr5G21280_001, GSMUA_Achr5G21560_001, GSMUA_Achr5G21600_001, GSMUA_Achr5G21610_001, GSMUA_Achr5G21660_001,
GSMUA_Achr5G21670_001, GSMUA_Achr5G21680_001, GSMUA_Achr5G21800_001, GSMUA_Achr5G21930_001, GSMUA_Achr5G22180_001, GSMUA_Achr5G22190_001, GSMUA_Achr5G22210_001, GSMUA_Achr5G22340_001, GSMUA_Achr5G22360_001, GSMUA_Achr5G22380_001, GSMUA_Achr5G22390_001, GSMUA_Achr5G22470_001, GSMUA_Achr5G22560_001, GSMUA_Achr5G22570_001, GSMUA_Achr5G22670_001, GSMUA_Achr5G22690_001, GSMUA_Achr5G22710_001, GSMUA_Achr5G22860_001, GSMUA_Achr5G22950_001, GSMUA_Achr5G22990_001, GSMUA_Achr5G23050_001, GSMUA_Achr5G23080_001, GSMUA_Achr5G23210_001, GSMUA_Achr5G23230_001, GSMUA_Achr5G23260_001,
GSMUA_Achr5G23270_001, GSMUA_Achr5G23440_001, GSMUA_Achr5G23470_001, GSMUA_Achr5G23480_001, GSMUA_Achr5G23550_001, GSMUA_Achr5G23640_001, GSMUA_Achr5G23910_001, GSMUA_Achr5G24000_001, GSMUA_Achr5G24090_001, GSMUA_Achr5G24170_001, GSMUA_Achr5G24270_001, GSMUA_Achr5G24540_001, GSMUA_Achr5G24590_001, GSMUA_Achr5G24610_001, GSMUA_Achr5G24650_001, GSMUA_Achr5G24680_001, GSMUA_Achr5G24930_001, GSMUA_Achr5G24970_001, GSMUA_Achr5G24980_001, GSMUA_Achr5G25080_001, GSMUA_Achr5G25110_001, GSMUA_Achr5G25240_001, GSMUA_Achr5G25380_001, GSMUA_Achr5G25400_001, GSMUA_Achr5G25520_001,
GSMUA_Achr5G25570_001, GSMUA_Achr5G25580_001, GSMUA_Achr5G25670_001, GSMUA_Achr5G25980_001, GSMUA_Achr5G26020_001, GSMUA_Achr5G26030_001, GSMUA_Achr5G26190_001, GSMUA_Achr5G26210_001, GSMUA_Achr5G26322_001, GSMUA_Achr5G26330_001, GSMUA_Achr5G26370_001, GSMUA_Achr5G26380_001, GSMUA_Achr5G26680_001, GSMUA_Achr5G26840_001, GSMUA_Achr5G26850_001, GSMUA_Achr5G26930_001, GSMUA_Achr5G26940_001, GSMUA_Achr5G27000_001, GSMUA_Achr5G27020_001, GSMUA_Achr5G27040_001, GSMUA_Achr5G27080_001, GSMUA_Achr5G27110_001, GSMUA_Achr5G27180_001, GSMUA_Achr5G27290_001, GSMUA_Achr5G27340_001,
GSMUA_Achr5G27400_001, GSMUA_Achr5G27500_001, GSMUA_Achr5G27510_001, GSMUA_Achr5G27520_001, GSMUA_Achr5G27750_001, GSMUA_Achr5G27770_001, GSMUA_Achr5G27920_001, GSMUA_Achr5G27930_001, GSMUA_Achr5G27960_001, GSMUA_Achr5G28020_001, GSMUA_Achr5G28140_001, GSMUA_Achr5G28230_001, GSMUA_Achr5G28240_001, GSMUA_Achr5G28340_001, GSMUA_Achr5G28350_001, GSMUA_Achr5G28380_001, GSMUA_Achr5G28520_001, GSMUA_Achr5G28540_001, GSMUA_Achr5G28630_001, GSMUA_Achr5G28640_001, GSMUA_Achr5G28670_001, GSMUA_Achr5G28820_001, GSMUA_Achr5G28860_001, GSMUA_Achr5G28920_001, GSMUA_Achr5G28930_001,
GSMUA_Achr5G28970_001, GSMUA_Achr5G28990_001, GSMUA_Achr5G29000_001, GSMUA_Achr5G29010_001, GSMUA_Achr5G29030_001, GSMUA_Achr5G29040_001, GSMUA_Achr5G29260_001, GSMUA_Achr5G29290_001, GSMUA_Achr5G29310_001, GSMUA_Achr5G29550_001, GSMUA_Achr5G29580_001, GSMUA_Achr5G29730_001, GSMUA_Achr6G00060_001, GSMUA_Achr6G00150_001, GSMUA_Achr6G00170_001, GSMUA_Achr6G00200_001, GSMUA_Achr6G00250_001, GSMUA_Achr6G00410_001, GSMUA_Achr6G00420_001, GSMUA_Achr6G00470_001, GSMUA_Achr6G00500_001, GSMUA_Achr6G00580_001, GSMUA_Achr6G00590_001, GSMUA_Achr6G00650_001, GSMUA_Achr6G00860_001,
GSMUA_Achr6G00910_001, GSMUA_Achr6G00950_001, GSMUA_Achr6G00960_001, GSMUA_Achr6G00990_001, GSMUA_Achr6G01020_001, GSMUA_Achr6G01070_001, GSMUA_Achr6G01150_001, GSMUA_Achr6G01200_001, GSMUA_Achr6G01260_001, GSMUA_Achr6G01270_001, GSMUA_Achr6G01280_001, GSMUA_Achr6G01330_001, GSMUA_Achr6G01370_001, GSMUA_Achr6G01420_001, GSMUA_Achr6G01450_001, GSMUA_Achr6G01460_001, GSMUA_Achr6G01490_001, GSMUA_Achr6G01570_001, GSMUA_Achr6G01640_001, GSMUA_Achr6G01670_001, GSMUA_Achr6G01780_001, GSMUA_Achr6G01790_001, GSMUA_Achr6G01840_001, GSMUA_Achr6G01860_001, GSMUA_Achr6G01930_001,
GSMUA_Achr6G01960_001, GSMUA_Achr6G02090_001, GSMUA_Achr6G02190_001, GSMUA_Achr6G02270_001, GSMUA_Achr6G02320_001, GSMUA_Achr6G02340_001, GSMUA_Achr6G02370_001, GSMUA_Achr6G02670_001, GSMUA_Achr6G02760_001, GSMUA_Achr6G02800_001, GSMUA_Achr6G02880_001, GSMUA_Achr6G02890_001, GSMUA_Achr6G02980_001, GSMUA_Achr6G02990_001, GSMUA_Achr6G03040_001, GSMUA_Achr6G03080_001, GSMUA_Achr6G03230_001, GSMUA_Achr6G03310_001, GSMUA_Achr6G03370_001, GSMUA_Achr6G03420_001, GSMUA_Achr6G03440_001, GSMUA_Achr6G03460_001, GSMUA_Achr6G03520_001, GSMUA_Achr6G03580_001, GSMUA_Achr6G03800_001,
GSMUA_Achr6G03870_001, GSMUA_Achr6G03940_001, GSMUA_Achr6G03950_001, GSMUA_Achr6G03980_001, GSMUA_Achr6G04010_001, GSMUA_Achr6G04070_001, GSMUA_Achr6G04140_001, GSMUA_Achr6G04160_001, GSMUA_Achr6G04170_001, GSMUA_Achr6G04250_001, GSMUA_Achr6G04270_001, GSMUA_Achr6G04280_001, GSMUA_Achr6G04310_001, GSMUA_Achr6G04430_001, GSMUA_Achr6G04440_001, GSMUA_Achr6G04510_001, GSMUA_Achr6G04600_001, GSMUA_Achr6G04610_001, GSMUA_Achr6G04850_001, GSMUA_Achr6G05080_001, GSMUA_Achr6G05140_001, GSMUA_Achr6G05180_001, GSMUA_Achr6G05200_001, GSMUA_Achr6G05300_001, GSMUA_Achr6G05310_001,
GSMUA_Achr6G05470_001, GSMUA_Achr6G05500_001, GSMUA_Achr6G05560_001, GSMUA_Achr6G05570_001, GSMUA_Achr6G05610_001, GSMUA_Achr6G05690_001, GSMUA_Achr6G05760_001, GSMUA_Achr6G05800_001, GSMUA_Achr6G05870_001, GSMUA_Achr6G05880_001, GSMUA_Achr6G05900_001, GSMUA_Achr6G05910_001, GSMUA_Achr6G05920_001, GSMUA_Achr6G06050_001, GSMUA_Achr6G06060_001, GSMUA_Achr6G06070_001, GSMUA_Achr6G06090_001, GSMUA_Achr6G06110_001, GSMUA_Achr6G06170_001, GSMUA_Achr6G06220_001, GSMUA_Achr6G06230_001, GSMUA_Achr6G06240_001, GSMUA_Achr6G06250_001, GSMUA_Achr6G06330_001, GSMUA_Achr6G06350_001,
GSMUA_Achr6G06460_001, GSMUA_Achr6G06480_001, GSMUA_Achr6G06482_001, GSMUA_Achr6G06530_001, GSMUA_Achr6G06570_001, GSMUA_Achr6G06590_001, GSMUA_Achr6G06660_001, GSMUA_Achr6G06680_001, GSMUA_Achr6G06770_001, GSMUA_Achr6G06860_001, GSMUA_Achr6G06990_001, GSMUA_Achr6G07020_001, GSMUA_Achr6G07100_001, GSMUA_Achr6G07190_001, GSMUA_Achr6G07270_001, GSMUA_Achr6G07480_001, GSMUA_Achr6G07560_001, GSMUA_Achr6G07610_001, GSMUA_Achr6G07720_001, GSMUA_Achr6G07770_001, GSMUA_Achr6G07780_001, GSMUA_Achr6G07820_001, GSMUA_Achr6G07840_001, GSMUA_Achr6G07880_001, GSMUA_Achr6G07970_001,
GSMUA_Achr6G08100_001, GSMUA_Achr6G08200_001, GSMUA_Achr6G08240_001, GSMUA_Achr6G08320_001, GSMUA_Achr6G08330_001, GSMUA_Achr6G08380_001, GSMUA_Achr6G08410_001, GSMUA_Achr6G08430_001, GSMUA_Achr6G08730_001, GSMUA_Achr6G08820_001, GSMUA_Achr6G08910_001, GSMUA_Achr6G09030_001, GSMUA_Achr6G09070_001, GSMUA_Achr6G09110_001, GSMUA_Achr6G09150_001, GSMUA_Achr6G09200_001, GSMUA_Achr6G09270_001, GSMUA_Achr6G09440_001, GSMUA_Achr6G09450_001, GSMUA_Achr6G09460_001, GSMUA_Achr6G09470_001, GSMUA_Achr6G09540_001, GSMUA_Achr6G09640_001, GSMUA_Achr6G09690_001, GSMUA_Achr6G09910_001,
GSMUA_Achr6G09920_001, GSMUA_Achr6G09940_001, GSMUA_Achr6G09960_001, GSMUA_Achr6G10010_001, GSMUA_Achr6G10020_001, GSMUA_Achr6G10140_001, GSMUA_Achr6G10190_001, GSMUA_Achr6G10310_001, GSMUA_Achr6G10320_001, GSMUA_Achr6G10430_001, GSMUA_Achr6G10470_001, GSMUA_Achr6G10540_001, GSMUA_Achr6G10560_001, GSMUA_Achr6G10650_001, GSMUA_Achr6G10720_001, GSMUA_Achr6G10770_001, GSMUA_Achr6G11080_001, GSMUA_Achr6G11100_001, GSMUA_Achr6G11120_001, GSMUA_Achr6G11170_001, GSMUA_Achr6G11180_001, GSMUA_Achr6G11200_001, GSMUA_Achr6G11210_001, GSMUA_Achr6G11220_001, GSMUA_Achr6G11270_001

Regulon: GSMUA_Achr2G10490_001 targets
